Purine nucleoside salvage in Pseudodesulfovibrio profundus

Class: Purine metabolism. Proteins placed by automatic annotation (unreviewed entries).

Member: purine-nucleoside phosphorylase (EC 2.4.2.1). Genes: mtnP (DPRO_0354, A0A2C8F3R3)
  a purine D-ribonucleoside + phosphate = a purine nucleobase + alpha-D-ribose 1-phosphate [RHEA:19805]
Other members. Genes: punA (DPRO_1062, A0A2C8F749)
